Pathway: Lipoic acid metabolism - Methylosinus sporium
KEGG pathway mspr00785
Organism: Methylosinus sporium (Prokaryotes > Bacteria > Alphaproteobacteria > Methylosinus)
Genes are placed on KEGG's reference pathway by orthology. The organism may not use every step.
Only part of this genome's gene assignments is listed here.
Class: Metabolism > Metabolism of cofactors and vitamins

Lipoic acid biosynthesis, plants and bacteria, octanoyl-ACP => dihydrolipoyl-E2/H (module M00881, complete in this genome)
Step 1: Octanoyl-[acp] => [Lipoyl-carrier protein E2]-N6-octanoyl-L-lysine. Octanoyl-[acp] + Lipoyl-carrier protein E2 <=> [Lipoyl-carrier protein E2]-N6-octanoyl-L-lysine + Acyl-carrier protein (R12427, EC 2.3.1.181). Catalysed by lipoyl(octanoyl) transferase: lipB (MSP5_003048).
Step 2: [Lipoyl-carrier protein E2]-N6-octanoyl-L-lysine => Enzyme N6-(dihydrolipoyl)lysine. [Lipoyl-carrier protein E2]-N6-octanoyl-L-lysine + [Fe-S] cluster scaffold protein carrying a [4Fe-4S]2+ cluster + 2 S-Adenosyl-L-methionine + 2 Reduced [2Fe-2S] ferredoxin + 8 H+ <=> Enzyme N6-(dihydrolipoyl)lysine + [Fe-S] cluster scaffold protein + 2 Hydrogen sulfide + 4 Fe2+ + 2 L-Methionine + 2 5'-Deoxyadenosine + 2 Oxidized [2Fe-2S] ferredoxin (R12423, EC 2.8.1.8). Catalysed by lipoyl synthase: lipA (MSP5_000872).
Step 3: From the substrate of step 1: Octanoyl-[acp] => [Glycine cleavage system H]-N6-octanoyl-L-lysine. Octanoyl-[acp] + Glycine cleavage system H <=> [Glycine cleavage system H]-N6-octanoyl-L-lysine + Acyl-carrier protein (R12428, EC 2.3.1.181). Catalysed by lipoyl(octanoyl) transferase: lipB.
Step 4: [Glycine cleavage system H]-N6-octanoyl-L-lysine => Dihydrolipoylprotein. [Glycine cleavage system H]-N6-octanoyl-L-lysine + [Fe-S] cluster scaffold protein carrying a [4Fe-4S]2+ cluster + 2 S-Adenosyl-L-methionine + 2 Reduced [2Fe-2S] ferredoxin + 8 H+ <=> Dihydrolipoylprotein + [Fe-S] cluster scaffold protein + 2 Hydrogen sulfide + 4 Fe2+ + 2 L-Methionine + 2 5'-Deoxyadenosine + 2 Oxidized [2Fe-2S] ferredoxin (R12424, EC 2.8.1.8). Catalysed by lipoyl synthase: lipA.

Glycine cleavage system (module M00621, partly present)
Step 1: Glycine + Lipoylprotein <=> [Protein]-S8-aminomethyldihydrolipoyllysine + CO2 (R03425, EC 1.4.4.2). Catalysed by glycine cleavage system P protein (glycine dehydrogenase) subunit 1: gcvPA (MSP5_003422).
Step 2: [Protein]-S8-aminomethyldihydrolipoyllysine + Tetrahydrofolate <=> Dihydrolipoylprotein + 5,10-Methylenetetrahydrofolate + Ammonia (R04125, EC 2.1.2.10). Catalysed by glycine cleavage system T protein (aminomethyltransferase): gcvT (MSP5_003420).
Step 3: Dihydrolipoylprotein <=> Lipoylprotein. Dihydrolipoylprotein + NAD+ <=> Lipoylprotein + NADH + H+ (R03815, EC 1.8.1.4). Catalysed by dihydrolipoyl dehydrogenase: lpdA (MSP5_000076), lpdA (MSP5_002921).
Step 4: From the substrate of step 2: Glycine + Tetrahydrofolate => Ammonia + 5,10-Methylenetetrahydrofolate. Glycine + Tetrahydrofolate + NAD+ <=> 5,10-Methylenetetrahydrofolate + Ammonia + CO2 + NADH + H+ (R01221, EC 1.4.1.27). Catalysed by glycine cleavage system P protein (glycine dehydrogenase) subunit 1: gcvPA; dihydrolipoyl dehydrogenase: lpdA; glycine cleavage system T protein (aminomethyltransferase): gcvT; glycine cleavage system H protein: gcvH (MSP5_003421).

Further reactions
Pyruvate + Thiamin diphosphate => 2-(alpha-Hydroxyethyl)thiamine diphosphate. Pyruvate + Thiamin diphosphate <=> 2-(alpha-Hydroxyethyl)thiamine diphosphate + CO2 (R00014, EC 1.2.4.1). Catalysed by pyruvate dehydrogenase E1 component subunit alpha: pdhA (MSP5_001270).
2-(alpha-Hydroxyethyl)thiamine diphosphate + Enzyme N6-(lipoyl)lysine <=> [Dihydrolipoyllysine-residue acetyltransferase] S-acetyldihydrolipoyllysine + Thiamin diphosphate (R03270, EC 1.2.4.1). Catalysed by pyruvate dehydrogenase E1 component subunit alpha: pdhA.
[Dihydrolipoyllysine-residue acetyltransferase] S-acetyldihydrolipoyllysine => Acetyl-CoA + Enzyme N6-(dihydrolipoyl)lysine. Acetyl-CoA + Enzyme N6-(dihydrolipoyl)lysine <=> CoA + [Dihydrolipoyllysine-residue acetyltransferase] S-acetyldihydrolipoyllysine (R02569, EC 2.3.1.12). Catalysed by pyruvate dehydrogenase E2 component (dihydrolipoyllysine-residue acetyltransferase): MSP5_001268.
Enzyme N6-(dihydrolipoyl)lysine <=> Enzyme N6-(lipoyl)lysine. Enzyme N6-(dihydrolipoyl)lysine + NAD+ <=> Enzyme N6-(lipoyl)lysine + NADH + H+ (R07618, EC 1.8.1.4). Catalysed by dihydrolipoyl dehydrogenase: lpdA.
2-Oxoglutarate + Thiamin diphosphate => 3-Carboxy-1-hydroxypropyl-ThPP. 2-Oxoglutarate + Thiamin diphosphate <=> 3-Carboxy-1-hydroxypropyl-ThPP + CO2 (R00621, EC 1.2.4.2). Catalysed by 2-oxoglutarate dehydrogenase E1 component: MSP5_001771.
3-Carboxy-1-hydroxypropyl-ThPP + Enzyme N6-(lipoyl)lysine <=> [Dihydrolipoyllysine-residue succinyltransferase] S-succinyldihydrolipoyllysine + Thiamin diphosphate (R03316, EC 1.2.4.2). Catalysed by 2-oxoglutarate dehydrogenase E1 component: MSP5_001771.
Links Thiamin diphosphate + 3-Methyl-2-oxobutanoic acid and 2-Methyl-1-hydroxypropyl-ThPP. 3-Methyl-2-oxobutanoic acid + Thiamin diphosphate <=> 2-Methyl-1-hydroxypropyl-ThPP + CO2 (R07599, EC 1.2.4.4). Catalysed by 2-oxoisovalerate dehydrogenase E1 component subunit alpha: pdhA (MSP5_002502).
Links 2-Methyl-1-hydroxypropyl-ThPP + Enzyme N6-(lipoyl)lysine and Thiamin diphosphate + [Dihydrolipoyllysine-residue (2-methylpropanoyl)transferase] S-(2-methylpropanoyl)dihydrolipoyllysine. 2-Methyl-1-hydroxypropyl-ThPP + Enzyme N6-(lipoyl)lysine <=> [Dihydrolipoyllysine-residue (2-methylpropanoyl)transferase] S-(2-methylpropanoyl)dihydrolipoyllysine + Thiamin diphosphate (R07600, EC 1.2.4.4). Catalysed by 2-oxoisovalerate dehydrogenase E1 component subunit alpha: pdhA.
Links Thiamin diphosphate + 4-Methyl-2-oxopentanoate and 3-Methyl-1-hydroxybutyl-ThPP. 4-Methyl-2-oxopentanoate + Thiamin diphosphate <=> 3-Methyl-1-hydroxybutyl-ThPP + CO2 (R07601, EC 1.2.4.4). Catalysed by 2-oxoisovalerate dehydrogenase E1 component subunit alpha: pdhA.
Links 3-Methyl-1-hydroxybutyl-ThPP + Enzyme N6-(lipoyl)lysine and Thiamin diphosphate + [Dihydrolipoyllysine-residue (2-methylpropanoyl)transferase] S-(3-methylbutanoyl)dihydrolipoyllysine. 3-Methyl-1-hydroxybutyl-ThPP + Enzyme N6-(lipoyl)lysine <=> [Dihydrolipoyllysine-residue (2-methylpropanoyl)transferase] S-(3-methylbutanoyl)dihydrolipoyllysine + Thiamin diphosphate (R07602, EC 1.2.4.4). Catalysed by 2-oxoisovalerate dehydrogenase E1 component subunit alpha: pdhA.
Links Thiamin diphosphate + (S)-3-Methyl-2-oxopentanoic acid and 2-Methyl-1-hydroxybutyl-ThPP. (S)-3-Methyl-2-oxopentanoic acid + Thiamin diphosphate <=> 2-Methyl-1-hydroxybutyl-ThPP + CO2 (R07603, EC 1.2.4.4). Catalysed by 2-oxoisovalerate dehydrogenase E1 component subunit alpha: pdhA.
Links 2-Methyl-1-hydroxybutyl-ThPP + Enzyme N6-(lipoyl)lysine and Thiamin diphosphate + [Dihydrolipoyllysine-residue (2-methylpropanoyl)transferase] S-(2-methylbutanoyl)dihydrolipoyllysine. 2-Methyl-1-hydroxybutyl-ThPP + Enzyme N6-(lipoyl)lysine <=> [Dihydrolipoyllysine-residue (2-methylpropanoyl)transferase] S-(2-methylbutanoyl)dihydrolipoyllysine + Thiamin diphosphate (R07604, EC 1.2.4.4). Catalysed by 2-oxoisovalerate dehydrogenase E1 component subunit alpha: pdhA.
[Dihydrolipoyllysine-residue succinyltransferase] S-glutaryldihydrolipoyllysine => Enzyme N6-(dihydrolipoyl)lysine + Glutaryl-CoA. Glutaryl-CoA + Enzyme N6-(dihydrolipoyl)lysine <=> CoA + [Dihydrolipoyllysine-residue succinyltransferase] S-glutaryldihydrolipoyllysine (R02571, EC 2.3.1.61). Catalysed by 2-oxoglutarate dehydrogenase E2 component (dihydrolipoamide succinyltransferase): odhB (MSP5_001770).
[Dihydrolipoyllysine-residue succinyltransferase] S-succinyldihydrolipoyllysine => Succinyl-CoA + Enzyme N6-(dihydrolipoyl)lysine. Succinyl-CoA + Enzyme N6-(dihydrolipoyl)lysine <=> CoA + [Dihydrolipoyllysine-residue succinyltransferase] S-succinyldihydrolipoyllysine (R02570, EC 2.3.1.61). Catalysed by 2-oxoglutarate dehydrogenase E2 component (dihydrolipoamide succinyltransferase): odhB.

Modules complete in this genome
Lipoic acid biosynthesis, plants and bacteria, octanoyl-ACP => dihydrolipoyl-E2/H (M00881)
